Glycine biosynthesis in Macrococcoides goetzii

Class: Amino-acid biosynthesis. Proteins placed by automatic annotation (unreviewed entries).

Sub-pathway: glycine from L-serine
Step 1 of 1: glycine hydroxymethyltransferase (EC 2.1.2.1). Genes: glyA (BFS35_010440, A0A395G793)
  (6R)-5,10-methylene-5,6,7,8-tetrahydrofolate + glycine + H2O = (6S)-5,6,7,8-tetrahydrofolate + L-serine [RHEA:15481]
